Organism: Streptomyces morookaense. Proteins placed by automatic annotation (unreviewed entries).

Sub-pathway: 1-deoxy-D-xylulose 5-phosphate from D-glyceraldehyde 3-phosphate and pyruvate
Step 1 of 1: 1-deoxy-D-xylulose-5-phosphate synthase (EC 2.2.1.7). Genes: dxs (HG542_01580, A0A7Y7AZP6)
  D-glyceraldehyde 3-phosphate + pyruvate + H(+) = 1-deoxy-D-xylulose 5-phosphate + CO2 [RHEA:12605]

Not placed at a step:
Other members. Genes: HG542_28290 (A0A7Y7B9J0)

Pathway: 1-deoxy-D-xylulose 5-phosphate biosynthesis (metabolic intermediate biosynthesis) in Streptomyces morookaense.
